Pentose phosphate pathway in Thioclava pacifica DSM 10166

Class: Carbohydrate degradation. Proteins placed by automatic annotation (unreviewed entries).

Sub-pathway: D-ribose 5-phosphate from D-ribulose 5-phosphate (non-oxidative stage)
Step 1 of 1: ribose-5-phosphate isomerase (EC 5.3.1.6). Genes: rpiA (TP2_16440, A0A074JC27)
  aldehydo-D-ribose 5-phosphate = D-ribulose 5-phosphate [RHEA:14657]

Sub-pathway: D-glyceraldehyde 3-phosphate and beta-D-fructose 6-phosphate from D-ribose 5-phosphate and D-xylulose 5-phosphate (non-oxidative stage)
Step 2 of 3: transaldolase (EC 2.2.1.2). Genes: tal (TP2_07075, A0A074JT97)
  D-sedoheptulose 7-phosphate + D-glyceraldehyde 3-phosphate = D-erythrose 4-phosphate + beta-D-fructose 6-phosphate [RHEA:17053]

Sub-pathway: D-ribulose 5-phosphate from D-glucose 6-phosphate (oxidative stage)
Step 1 of 3: glucose-6-phosphate dehydrogenase (NADP(+)) (EC 1.1.1.49); glucose-6-phosphate dehydrogenase [NAD(P)(+)] (EC 1.1.1.363). Genes: zwf (TP2_16130, A0A074JBY0)
  D-glucose 6-phosphate + NADP(+) = 6-phospho-D-glucono-1,5-lactone + NADPH + H(+) [RHEA:15841]
Step 2 of 3: 6-phosphogluconolactonase (EC 3.1.1.31). Genes: pgl (TP2_16135, A0A074K0M4)
  6-phospho-D-glucono-1,5-lactone + H2O = 6-phospho-D-gluconate + H(+) [RHEA:12556]
